Betaine biosynthesis via choline pathway in Moraxella lacunata

Class: Amine and polyamine biosynthesis. Proteins placed by automatic annotation (unreviewed entries).

Sub-pathway: betaine from betaine aldehyde
Step 1 of 1: betaine-aldehyde dehydrogenase (EC 1.2.1.8); choline dehydrogenase (EC 1.1.99.1). Genes: betA (NCTC7911_00989, A0A378QG00)
  betaine aldehyde + NAD(+) + H2O = glycine betaine + NADH + 2 H(+) [RHEA:15305]
  choline + A = betaine aldehyde + AH2 [RHEA:17433]
Step 1 of 1: betaine-aldehyde dehydrogenase (EC 1.2.1.8). Genes: betB (NCTC7911_00991, A0A378QJW9)
  betaine aldehyde + NAD(+) + H2O = glycine betaine + NADH + 2 H(+) [RHEA:15305]
  betaine aldehyde + NADP(+) + H2O = glycine betaine + NADPH + 2 H(+) [RHEA:30067]
